Terpenoid backbone biosynthesis in Coprococcus sp HPP0074
Subsystem of AGORA2 Coprococcus sp HPP0074, a genome-scale metabolic model of Coprococcus sp HPP0074, version 2.01. It holds 14 reactions and 9 genes.

reaction | equation | compartment | EC | gene rule | PMID
1-deoxy-D-xylulose 5-phosphate synthase | Glyceraldehyde 3-phosphate + proton + Pyruvate -> Carbon dioxide + 1-deoxy-D-xylulose 5-phosphate | cytosol | 4.1.3.37 | HMPREF1215_RS05405 | -
1-deoxy-D-xylulose reductoisomerase, reversible | 1-deoxy-D-xylulose 5-phosphate + proton + Nicotinamide adenine dinucleotide phosphate - reduced <-> 2-C-methyl-D-erythritol 4-phosphate + Nicotinamide adenine dinucleotide phosphate | cytosol | 1.1.1.267 | HMPREF1215_RS05565 | -
2-C-methyl-D-erythritol 4-phosphate cytidylyltransferase | 2-C-methyl-D-erythritol 4-phosphate + CTP + proton -> 4-(cytidine 5-diphospho)-2-C-methyl-D-erythritol + Diphosphate | cytosol | 2.7.7.60 | HMPREF1215_RS12575 | -
4-(cytidine 5-diphospho)-2-C-methyl-D-erythritol kinase | 4-(cytidine 5-diphospho)-2-C-methyl-D-erythritol + ATP -> 2-phospho-4-(cytidine 5-diphospho)-2-C-methyl-D-erythritol + ADP + proton | cytosol | 2.7.1.148 | HMPREF1215_RS10195 | -
2-C-methyl-D-erythritol 2,4-cyclodiphosphate synthase | 2-phospho-4-(cytidine 5-diphospho)-2-C-methyl-D-erythritol -> 2-C-methyl-D-erythritol 2,4-cyclodiphosphate + CMP | cytosol | 4.6.1.12 | HMPREF1215_RS06275 | -
2C-methyl-D-erythritol 2,4 cyclodiphosphate dehydratase | 2-C-methyl-D-erythritol 2,4-cyclodiphosphate + Nicotinamide adenine dinucleotide - reduced -> 1-hydroxy-2-methyl-2-(E)-butenyl 4-diphosphate + Water + Nicotinamide adenine dinucleotide | cytosol | 1.17.7.1 | HMPREF1215_RS00775 | -
1-hydroxy-2-methyl-2-(E)-butenyl 4-diphosphate reductase (dmpp) | 1-hydroxy-2-methyl-2-(E)-butenyl 4-diphosphate + proton + Nicotinamide adenine dinucleotide - reduced -> Dimethylallyl diphosphate + Water + Nicotinamide adenine dinucleotide | cytosol | 1.17.1.2 | HMPREF1215_RS02450 or HMPREF1215_RS02455 | -
4-hydroxy-3-methylbut-2-enyl diphosphate reductase (NADP), reversible | 1-hydroxy-2-methyl-2-(E)-butenyl 4-diphosphate + proton + Nicotinamide adenine dinucleotide phosphate - reduced <-> Dimethylallyl diphosphate + Water + Nicotinamide adenine dinucleotide phosphate | cytosol | 1.17.1.2 | HMPREF1215_RS02455 or HMPREF1215_RS02450 | -
1-hydroxy-2-methyl-2-(E)-butenyl 4-diphosphate reductase (ipdp) | 1-hydroxy-2-methyl-2-(E)-butenyl 4-diphosphate + proton + Nicotinamide adenine dinucleotide - reduced -> Water + Isopentenyl diphosphate + Nicotinamide adenine dinucleotide | cytosol | 1.17.1.2 | HMPREF1215_RS02455 or HMPREF1215_RS02450 | -
geranylgeranyltranstransferase | 2-trans,6-trans,10-trans-geranylgeranyl diphosphate(3-) + Isopentenyl diphosphate -> all-trans-Pentaprenyl diphosphate + Diphosphate | cytosol | 2.5.1.81 | HMPREF1215_RS02505 | -
trans-pentaprenyltranstransferase | Isopentenyl diphosphate + all-trans-Pentaprenyl diphosphate -> all-trans-Hexaprenyl diphosphate + Diphosphate | cytosol | 2.5.1.90 | HMPREF1215_RS02505 | -
trans-hexaprenyltranstransferase | all-trans-Hexaprenyl diphosphate + Isopentenyl diphosphate -> all-trans-Heptaprenyl diphosphate + Diphosphate | cytosol | 2.5.1.30 | unknown gene and HMPREF1215_RS02505 | -
all-trans-Heptaprenyltransferase | all-trans-Heptaprenyl diphosphate + Isopentenyl diphosphate -> all-trans-Octaprenyl diphosphate + Diphosphate | cytosol | 2.5.1.90 | - | -
isopentenyl-diphosphateNAD(P)+ oxidoreductase | 1-hydroxy-2-methyl-2-(E)-butenyl 4-diphosphate + proton + Nicotinamide adenine dinucleotide phosphate - reduced -> Water + Isopentenyl diphosphate + Nicotinamide adenine dinucleotide phosphate | cytosol | 1.17.1.2 | HMPREF1215_RS02450 or HMPREF1215_RS02455 | -

Genes: HMPREF1215_RS10195, HMPREF1215_RS02450, HMPREF1215_RS02455, HMPREF1215_RS05565, HMPREF1215_RS05405, HMPREF1215_RS02505, HMPREF1215_RS00775, HMPREF1215_RS06275, HMPREF1215_RS12575